Clusters of the STRING functional association network
Organism: Hungatella hathewayi
Each line gives the genes, then the name.

CUO71990.1, CUO72008.1, pcrA_2, helD, yyaP, CUO72079.1 -> Mixed, incl. DNA helicase, UvrD/REP type, and RibD C-terminal domain
CUN83504.1, CUN83538.1, ywaC_2, yhaM, CUP13102.1, CUP13134.1, addA, addB, CUP13214.1, mepA_32 -> Mixed, incl. PD-(D/E)XK endonuclease-like domain, AddAB-type, and Nucleotidyltransferase domain
yhaM, addA, addB, CUP13214.1, mepA_32 -> PD-(D/E)XK endonuclease-like domain, AddAB-type, and Ubiquinone
CUN61523.1, hcrA_1, ndhS_1, ndhF_1, adeC_2, atzA, moeA3, mobB, CUP11409.1, CUP11580.1, fbpC2, modB, modA, CUP11699.1, mog, CUP11754.1, moaA_2, moaC, CUP11833.1, CUP11864.1, CUP11891.1, mop, ygfU, atzB, CUP12710.1, CUP12734.1, cutS, ndhF_2, hcrA_2, pbuG, guaD_2, CUP12928.1, CUP12959.1, CUP12982.1, cysL_2, csd_2, selD, CUP18661.1, ndhS_2, hcrA_3, CUP22482.1, feuC, fhuC, yclQ, CUP43517.1, gltD_5, coxL, coxS, CUP48257.1, CUP48285.1, pucA, CUP48352.1, CUP48377.1, CUP48403.1, CUP48423.1, CUP48453.1, CUP49709.1 -> Mixed, incl. Oxidoreductase activity, acting on CH or CH2 groups, NAD or NADP as acceptor, and Prosthetic group metabolic process
moeA3, mobB, CUP11409.1, CUP11580.1, fbpC2, modB, modA, CUP11699.1, mog, CUP11754.1, moaA_2, moaC, CUP11833.1, CUP11864.1, CUP11891.1, CUP12928.1, CUP12959.1, CUP12982.1, cysL_2, csd_2, selD, CUP22482.1, feuC, fhuC, yclQ, CUP48257.1, CUP48285.1, pucA, CUP48352.1, CUP48377.1, CUP48403.1, CUP48423.1, CUP48453.1, CUP49709.1 -> Mixed, incl. Prosthetic group metabolic process, and Molybdate ion transport
moeA3, mobB, CUP11409.1, CUP11580.1, fbpC2, modB, modA, CUP11699.1, mog, CUP11754.1, moaA_2, moaC, CUP11833.1, CUP11864.1, CUP11891.1, CUP12928.1, CUP12959.1, CUP12982.1, cysL_2, csd_2, selD, CUP49709.1 -> Mixed, incl. Prosthetic group metabolic process, and Molybdate ion transport
moeA3, mobB, CUP11409.1, CUP11580.1, fbpC2, modB, modA, CUP11699.1, mog, CUP11754.1, moaA_2, moaC, CUP11833.1, CUP11864.1, CUP11891.1 -> Prosthetic group metabolic process, and Molybdate ion transport
moeA3, mobB, fbpC2, modB, modA, mog, CUP11754.1, moaA_2, moaC, CUP11833.1 -> Prosthetic group metabolic process, and Molybdenum
mog, CUP11754.1, moaA_2, moaC, CUP11833.1 -> Molybdenum cofactor biosynthesis, and Molybdenum ion binding
katA, hflX_1, clpP1, CUN63748.1, ppiB_1, CUN87340.1, hscC, groL, groS, dnaJ, dnaK, grpE, hrcA, clpB, hhoB_1, clpX_1, CUO29551.1, clpP_1, clpC, CUO35239.1, CUO35269.1, CUO35300.1, ftsH_1, htpG_1, qmcA_1, hflK, hflC, clpP_2, clpX_2, lon1, clpS, clpA, ftsH_2, CUO76653.1, hhoB_2, htpG_2, corA_2, CUP19447.1 -> Mixed, incl. Protein folding, and ATP-dependent peptidase activity
CUP12928.1, CUP12959.1, CUP12982.1, csd_2, selD, CUP49709.1 -> Mixed, incl. TusA-like domain, and PurM-like, N-terminal domain
clpP1, ppiB_1, CUN87340.1, hscC, groL, groS, dnaJ, dnaK, grpE, hrcA, clpB, clpX_1, CUO29551.1, clpP_1, clpC, CUO35239.1, CUO35269.1, CUO35300.1, htpG_1, clpP_2, clpX_2, lon1, clpS, clpA, CUO76653.1, htpG_2 -> Protein folding, and Clp protease
CUP22482.1, feuC, fhuC, yclQ, CUP48257.1, CUP48285.1, pucA, CUP48352.1, CUP48377.1, CUP48403.1, CUP48423.1, CUP48453.1 -> Mixed, incl. ABC transporter, permease protein, BtuC-like, and Periplasmic binding protein
CUP48285.1, pucA, CUP48352.1, CUP48377.1, CUP48403.1, CUP48423.1, CUP48453.1 -> Mixed, incl. ABC 3 transport family, and Periplasmic binding protein
clpP1, ppiB_1, CUN87340.1, hscC, groL, groS, dnaJ, dnaK, grpE, hrcA, clpB, clpX_1, clpP_1, htpG_1, clpP_2, clpX_2, lon1, clpS, clpA, htpG_2 -> Protein folding, and Clp protease
hcrA_1, ndhS_1, ndhF_1, adeC_2, atzA, mop, ygfU, atzB, CUP12710.1, CUP12734.1, cutS, ndhF_2, hcrA_2, pbuG, guaD_2, CUP18661.1, ndhS_2, hcrA_3, CUP43517.1, gltD_5, coxL, coxS -> Mixed, incl. Alkaloid catabolic process, and Amidohydrolase family
hcrA_1, ndhS_1, ndhF_1, adeC_2, atzA, mop, cutS, ndhF_2, hcrA_2, CUP18661.1, ndhS_2, hcrA_3, CUP43517.1, gltD_5, coxL, coxS -> Alkaloid catabolic process, and Molybdopterin dehydrogenase, FAD-binding
hcrA_1, ndhS_1, ndhF_1, mop, cutS, ndhF_2, hcrA_2, CUP43517.1, gltD_5, coxL, coxS -> Alkaloid catabolic process, and Hypoxanthine catabolic process
mop, CUP43517.1, gltD_5, coxL, coxS -> [2Fe-2S]-binding, and Hypoxanthine catabolic process
clpP1, groL, groS, dnaJ, dnaK, grpE, hrcA, clpB, clpP_2, clpX_2, lon1 -> Chaperone, and Clp protease
ygfU, atzB, CUP12710.1, CUP12734.1, pbuG, guaD_2 -> Mixed, incl. Permease family, and Adenosine deaminase
groL, groS, dnaJ, dnaK, grpE, hrcA -> Chaperone
sufB, yurY_1, CUO44897.1, cymR_1, yurY_2, sufB-2, sufD, csd_1, nifU_1, CUO45096.1, mnmA, nifU_2, nifS, CUP51041.1, CUP51080.1, CUP51098.1, CUP51119.1 -> Mixed, incl. Iron-sulfur cluster assembly, and Iron-dependent Transcriptional regulator
sufB, yurY_1, yurY_2, sufB-2, sufD, csd_1, nifU_1, mnmA, nifU_2, nifS -> Iron-sulfur cluster assembly, and Rhodanese-like domain
yurY_2, sufB-2, sufD, csd_1, nifU_1 -> SUF system FeS cluster assembly, SufBD, and NifU-like N terminal domain
CUN70955.1, CUN70990.1, Int-Tn_2, Int-Tn_3, mtaD_2, CUO74924.1, CUO74946.1, crp_2, CUO77246.1, CUO77264.1, mtaD_3, CUO77318.1, coaW, CUO82852.1, CUO82874.1, cynR_6, CUO85820.1, CUP46928.1, CUP48737.1, yedK -> Mixed, incl. Pfam phage integrase family, and Protein of unknown function (DUF3100)
Int-Tn_2, Int-Tn_3, crp_2, CUO77246.1, CUO77264.1, mtaD_3, CUO77318.1, coaW, CUO82852.1, CUO82874.1, cynR_6, CUO85820.1, CUP46928.1, CUP48737.1, yedK -> Mixed, incl. Protein of unknown function (DUF3100), and Pfam phage integrase family
crp_2, CUO77246.1, CUO77264.1, mtaD_3, CUO77318.1 -> Mixed, incl. Protein of unknown function (DUF3100), and Transmembrane protein TauE-like
Int-Tn_2, Int-Tn_3, CUO85820.1, CUP46928.1, CUP48737.1, yedK -> Pfam phage integrase family, and Putative ABC-transporter type IV
mepA_3, CUN50411.1, CUN50443.1, CUN50470.1, CUN52897.1, ymdB_1, CUN52956.1, CUN52978.1, rsbQ, panE_1, CUN55201.1, CUN56916.1, CUN56953.1, CUN56991.1, hemN_1, yidA_1, CUN60565.1, norM_1, pip_1, draG, CUN82414.1, CUN82464.1, CUN82495.1, CUN82540.1, CUN82576.1, CUN86363.1, CUO11352.1, CUO11374.1, CUO11401.1, inlA_1, CUO39583.1, CUO56687.1, CUO60676.1, CUO60709.1, rtcB_2, CUO71213.1, CUO71241.1, CUO79485.1, CUO98993.1, CUO99021.1, CUO99091.1, kptA, rtcB_3, CUP28128.1, mntH, yagE_2, CUP33267.1, CUP33338.1, CUP33358.1, CUP48898.1, tag_2, prfB_2, rtcB_4 -> Mostly uncharacterized, incl. Ligase activity, forming phosphoric ester bonds, and Cellular ketone metabolic process
mepA_3, CUN50411.1, CUN50443.1, CUN50470.1, panE_1, CUN55201.1, CUN56916.1, CUN56953.1, CUN56991.1, hemN_1, yidA_1, CUN82414.1, CUN82464.1, CUN82495.1, CUN82540.1, CUN82576.1, CUO11352.1, CUO11374.1, CUO11401.1, inlA_1, CUO39583.1, CUO60676.1, CUO60709.1, rtcB_2, CUO71213.1, CUO71241.1, CUO79485.1, CUO98993.1, CUO99021.1, kptA, rtcB_3, CUP28128.1, mntH, yagE_2, CUP48898.1, tag_2, prfB_2, rtcB_4 -> Mostly uncharacterized, incl. Ligase activity, forming phosphoric ester bonds, and Photosynthesis - antenna proteins
mepA_3, CUN50411.1, CUN50443.1, CUN50470.1, CUN82414.1, CUN82464.1, CUN82495.1, CUN82540.1, CUN82576.1, CUO11352.1, CUO11374.1, CUO11401.1, inlA_1, CUO39583.1, CUO60676.1, CUO60709.1, rtcB_2, CUO71213.1, CUO71241.1, CUO79485.1, CUO98993.1, CUO99021.1, kptA, rtcB_3, CUP28128.1, CUP48898.1, tag_2, prfB_2, rtcB_4 -> Mostly uncharacterized, incl. RNA ligase activity, and Photosynthesis - antenna proteins
mepA_3, CUN50411.1, CUN50443.1, CUN50470.1, CUN82414.1, CUN82464.1, CUN82495.1, CUN82540.1, CUN82576.1, CUO11352.1, CUO11374.1, CUO11401.1, CUO39583.1, CUO71213.1, CUO71241.1, CUO79485.1, CUO98993.1, CUO99021.1, kptA, CUP48898.1, tag_2, prfB_2, rtcB_4 -> Mostly uncharacterized, incl. Photosynthesis - antenna proteins, and RNA repair pathway DNA polymerase beta
mepA_3, CUN50411.1, CUN50443.1, CUN50470.1, CUN82414.1, CUN82464.1, CUN82495.1, CUN82540.1, CUN82576.1, CUO39583.1, CUO71213.1, CUO71241.1, CUO79485.1, CUO98993.1, CUO99021.1, kptA -> Mixed, incl. Photosynthesis - antenna proteins, and Nucleus
CUN82414.1, CUN82464.1, CUN82495.1, CUN82540.1, CUN82576.1, CUO39583.1, CUO79485.1, CUO98993.1, CUO99021.1, kptA -> Mixed, incl. Photosynthesis - antenna proteins, and AAA domain
CUO39583.1, CUO79485.1, CUO98993.1, CUO99021.1, kptA -> Mixed, incl. AAA domain, and RNA-templated DNA biosynthetic process
CUN82414.1, CUN82464.1, CUN82495.1, CUN82540.1, CUN82576.1 -> Photosynthesis - antenna proteins, and SWIM zinc finger
CUO60676.1, CUO60709.1, rtcB_2, rtcB_3, CUP28128.1 -> WYL domain, and RNA ligase activity
CUN56916.1, CUN56953.1, CUN56991.1, hemN_1, yidA_1 -> Mixed, incl. DNA ligase activity, and HemN C-terminal domain
CUN52897.1, ymdB_1, CUN52956.1, CUN52978.1, rsbQ, CUN60565.1, norM_1, pip_1, draG, CUN86363.1, CUO56687.1 -> Mostly uncharacterized, incl. Macro domain, and Putative cyclase
